L-glutamate biosynthesis IV

Organism: Citrullus lanatus subsp. vulgaris cv. Charleston Gray
Source: WatermelonCyc enzyme list, placed on PMN pathways by enzyme name (computationally predicted pathway/genome database)

Reaction steps:
1. L-glutamine + 2-oxoglutarate + NADH + H+ => 2 L-glutamate + NAD+ (EC 1.4.1.14; GLUTAMATE-SYNTHASE-NADH-RXN)
   enzyme: glutamate synthase, encoded by CLCG05G008840

Genes (1): CLCG05G008840

Identifier: GLUGLNSYN-PWY
Synonyms: L-glutamate biosynthesis from L-glutamine
Pathway class: L-glutamate Biosynthesis
Part of: ammonia assimilation cycle I
Linked pathways: L-glutamine -> L-glutamine biosynthesis I
Evidence in the reference record: author statement, computational

Summary (from the reference record of this pathway):
Glutamate synthase (glutamine-oxoglutarate aminotransferase, GOGAT) is an important enzyme involved in ammonia (nitrogen) assimilation. Arabidopsis, like many other plants, has both NADH-dependent and Ferredoxin-dependent GOGAT (Fd-GOGAT). The ferredoxin-dependent GOGAT is the predominant form found in Arabidopsis (glutamate biosynthesis V).
